Fatty acid activation in Paenibacillus algorifonticola XJ259
Subsystem of EMBL GEMs Paenibacillus algorifonticola XJ259, a genome-scale metabolic model of Paenibacillus algorifonticola XJ259. It holds 5 reactions and 1 gene.
The model file names no subsystems; reactions are grouped by the subsystem or pathway that their identifiers have in BiGG, VMH, KEGG or MetaCyc, so a group may be only a fragment of its pathway.

- ATP + CoA + Hexadecanoate (n-C16:0) -> AMP + Palmitoyl-CoA (n-C16:0CoA) + Diphosphate in the cytosol. Fatty acid  CoA ligase  hexadecanoate (EC 6.2.1.3), encoded by WP_052736937.1.
- ATP + CoA + Hexadecenoate (n-C16:1) -> AMP + Hexadecenoyl-CoA (n-C16:1CoA) + Diphosphate in the cytosol. Fatty acid  CoA ligase  hexadecenoate, encoded by WP_052736937.1.
- ATP + CoA + Octadecenoate (n-C18:1) -> AMP + Octadecenoyl-CoA (n-C18:1CoA) + Diphosphate in the cytosol. Fatty acid  CoA ligase  octadecenoate, encoded by WP_052736937.1.
- ATP + CoA + Arachidic acid -> AMP + Diphosphate + Arachidyl coenzyme A in the cytosol. Fatty-acid--CoA ligase, encoded by WP_052736937.1.
- ATP + CoA + Octanoate (n-C8:0) -> AMP + Octanoyl-CoA (n-C8:0CoA) + Diphosphate in the cytosol. Fatty-acid--CoA ligase (octanoate) (EC 6.2.1.3), encoded by WP_052736937.1.